# O-Antigen repeat unit biosynthesis - Aminipila terrae
KEGG pathway amic00542
Organism: Aminipila terrae (Prokaryotes > Bacteria > Clostridia > Aminipila)
Derived from the reference map by orthology, which does not show that the pathway is active here.
Class: Metabolism > Glycan biosynthesis and metabolism

[Genes]
  Ami3637_08585: undecaprenyl/decaprenyl-phosphate alpha-N-acetylglucosaminyl 1-phosphate transferase [K02851; EC 2.7.8.33, 2.7.8.35]
